Porphyrin metabolism - Acetoanaerobium sticklandii
KEGG pathway cst00860
Organism: Acetoanaerobium sticklandii (Prokaryotes > Bacteria > Clostridia > Acetoanaerobium)
Genes are placed on KEGG's reference pathway by orthology. The organism may not use every step.
Class: Metabolism > Metabolism of cofactors and vitamins

Porphyrins are a group of chemical compounds with the backbone ring structure consisting of four linked pyrrole units. Metal complexes of porphyrins, as well as those of corrinoids with the one-carbon shorter ring structure, play important biological roles. They include iron-containing heme, magnesium-containing chlorophyll, nickel-containing coenzyme F430 and cobalt-containing cobamide (such as vitamin B12 coenzyme) as shown in this map.

[Cobalamin biosynthesis, anaerobic, uroporphyrinogen III => sirohydrochlorin => cobyrinate a,c-diamide (module M00924, complete in this genome)]
Step 1: Uroporphyrinogen III => Precorrin 2. 2 S-Adenosyl-L-methionine + Uroporphyrinogen III <=> 2 S-Adenosyl-L-homocysteine + Precorrin 2 (R03194, EC 2.1.1.107). Catalysed by uroporphyrinogen III methyltransferase / synthase: CLOST_0999.
Step 2: Precorrin 2 => Sirohydrochlorin. Precorrin 2 + NAD+ <=> Sirohydrochlorin + NADH + H+ (R03947, EC 1.3.1.76). Catalysed by precorrin-2 dehydrogenase: CLOST_0997.
Step 3: Sirohydrochlorin => Cobalt-sirohydrochlorin. Sirohydrochlorin + Cobalt ion <=> Cobalt-sirohydrochlorin + 2 H+ (R05807, EC 4.99.1.3). Catalysed by sirohydrochlorin cobaltochelatase: cbiK (CLOST_0268).
Step 4: Cobalt-sirohydrochlorin => Cobalt-factor III. Cobalt-sirohydrochlorin + S-Adenosyl-L-methionine <=> Cobalt-factor III + S-Adenosyl-L-homocysteine (R05808, EC 2.1.1.151). Catalysed by precorrin-2/cobalt-factor-2 C20-methyltransferase: CLOST_0991.
Step 5: Cobalt-factor III => Cobalt-precorrin 4. S-Adenosyl-L-methionine + Cobalt-factor III + Reduced acceptor <=> S-Adenosyl-L-homocysteine + Cobalt-precorrin 4 + Acceptor (R11580, EC 2.1.1.272). Catalysed by precorrin-3B C17-methyltransferase / cobalt-factor III methyltransferase: cbiH (CLOST_0994).
Step 6: Cobalt-precorrin 4 => Cobalt-precorrin 5A. Cobalt-precorrin 4 + S-Adenosyl-L-methionine <=> Cobalt-precorrin 5A + S-Adenosyl-L-homocysteine (R05810, EC 2.1.1.271). Catalysed by precorrin-4/cobalt-precorrin-4 C11-methyltransferase: cbiF (CLOST_0992).
Step 7: Cobalt-precorrin 5A => Cobalt-precorrin 5B. Cobalt-precorrin 5A + H2O <=> Cobalt-precorrin 5B + Acetaldehyde (R07772, EC 3.7.1.12). Catalysed by cobalt-precorrin 5A hydrolase: CLOST_0993.
Step 8: Cobalt-precorrin 5B => Cobalt-precorrin 6. Cobalt-precorrin 5B + S-Adenosyl-L-methionine <=> Cobalt-precorrin 6 + S-Adenosyl-L-homocysteine (R07773, EC 2.1.1.195). Catalysed by cobalt-precorrin-5B (C1)-methyltransferase: CLOST_0988.
Step 9: Cobalt-precorrin 6 => Cobalt-dihydro-precorrin 6. Cobalt-precorrin 6 + NADH + H+ <=> Cobalt-dihydro-precorrin 6 + NAD+ (R05812, EC 1.3.1.106). Catalysed by precorrin-6A/cobalt-precorrin-6A reductase: cbiJ (CLOST_0995).
Step 10: Cobalt-dihydro-precorrin 6 => Cobalt-precorrin 7. Cobalt-dihydro-precorrin 6 + S-Adenosyl-L-methionine <=> Cobalt-precorrin 7 + S-Adenosyl-L-homocysteine + CO2 (R07774, EC 2.1.1.196). Catalysed by cobalt-precorrin-6B (C15)-methyltransferase: cobL (CLOST_0990).
Step 11: Cobalt-precorrin 7 => Cobalt-precorrin 8. Cobalt-precorrin 7 + S-Adenosyl-L-methionine <=> Cobalt-precorrin 8 + S-Adenosyl-L-homocysteine (R07775, EC 2.1.1.289). Catalysed by cobalt-precorrin-7 (C5)-methyltransferase: CLOST_0989.
Step 12: Cobalt-precorrin 8 <=> Cobyrinate (R05814, EC 5.4.99.60). Catalysed by precorrin-8X/cobalt-precorrin-8 methylmutase: cbiC (CLOST_0987).
Step 13: Cobyrinate => Cob(II)yrinate a,c diamide. Cobyrinate + 2 L-Glutamine + 2 ATP + 2 H2O <=> Cob(II)yrinate a,c diamide + 2 L-Glutamate + 2 ADP + 2 Orthophosphate (R05815, EC 6.3.5.11). Catalysed by cobyrinic acid a,c-diamide synthase: cobB (CLOST_0981).

[Cobalamin biosynthesis, cobyrinate a,c-diamide => cobalamin (module M00122, complete in this genome)]
Step 1: Cob(II)yrinate a,c diamide => Adenosyl cobyrinate a,c diamide. 2 ATP + 2 Cob(II)yrinate a,c diamide + [Reduced NADPH---hemoprotein reductase] <=> 2 Triphosphate + 2 Adenosyl cobyrinate a,c diamide + [Oxidized NADPH---hemoprotein reductase] (R12184, EC 2.5.1.17). Catalysed by cob(I)alamin adenosyltransferase: CLOST_1920; cob(I)alamin adenosyltransferase: CLOST_0976.
Step 2: Adenosyl cobyrinate a,c diamide => Adenosyl cobyrinate hexaamide. Adenosyl cobyrinate a,c diamide + 4 L-Glutamine + 4 ATP + 4 H2O <=> Adenosyl cobyrinate hexaamide + 4 L-Glutamate + 4 Orthophosphate + 4 ADP (R05225, EC 6.3.5.10). Catalysed by adenosylcobyric acid synthase: cobQ (CLOST_0955).
Step 3: Adenosyl cobyrinate hexaamide => Adenosyl cobinamide. ATP + Adenosyl cobyrinate hexaamide + (R)-1-Aminopropan-2-ol <=> ADP + Orthophosphate + Adenosyl cobinamide (R07302, EC 6.3.1.10). Catalysed by adenosylcobinamide-phosphate synthase: cobD (CLOST_0982).
Step 4: Adenosyl cobinamide => Adenosyl cobinamide phosphate. Adenosyl cobinamide + ATP <=> Adenosyl cobinamide phosphate + ADP (R05221, EC 2.7.1.156). Catalysed by adenosylcobinamide kinase / adenosylcobinamide-phosphate guanylyltransferase: cobU (CLOST_1101). Alternatively: Adenosyl cobinamide + GTP <=> Adenosyl cobinamide phosphate + GDP (R06558, EC 2.7.1.156). Catalysed by adenosylcobinamide kinase / adenosylcobinamide-phosphate guanylyltransferase: cobU.
  Alternative to steps 3-4: Adenosyl cobyrinate hexaamide => Adenosyl cobinamide phosphate. Adenosyl cobyrinate hexaamide + D-1-Aminopropan-2-ol O-phosphate + ATP <=> Adenosyl cobinamide phosphate + ADP + Orthophosphate (R06529, EC 6.3.1.10). Catalysed by adenosylcobinamide-phosphate synthase: cobD.
Step 5: Adenosyl cobinamide phosphate => Adenosine-GDP-cobinamide. Adenosyl cobinamide phosphate + GTP <=> Adenosine-GDP-cobinamide + Diphosphate (R05222, EC 2.7.7.62). Catalysed by adenosylcobinamide kinase / adenosylcobinamide-phosphate guanylyltransferase: cobU.
Step 6: New starting compound: Dimethylbenzimidazole => N1-(5-Phospho-alpha-D-ribosyl)-5,6-dimethylbenzimidazole. Nicotinate D-ribonucleotide + Dimethylbenzimidazole <=> Nicotinate + N1-(5-Phospho-alpha-D-ribosyl)-5,6-dimethylbenzimidazole + H+ (R04148, EC 2.4.2.21). Catalysed by nicotinate-nucleotide--dimethylbenzimidazole phosphoribosyltransferase: cobT (CLOST_0282).
Step 7: N1-(5-Phospho-alpha-D-ribosyl)-5,6-dimethylbenzimidazole => alpha-Ribazole. N1-(5-Phospho-alpha-D-ribosyl)-5,6-dimethylbenzimidazole + H2O <=> alpha-Ribazole + Orthophosphate (R04594, EC 3.1.3.73). Catalysed by alpha-ribazole phosphatase: CLOST_1103.
Step 8: Adenosine-GDP-cobinamide + alpha-Ribazole => Cobamide coenzyme. Cobamide coenzyme + GMP <=> Adenosine-GDP-cobinamide + alpha-Ribazole (R05223, EC 2.7.8.26). Catalysed by adenosylcobinamide-GDP ribazoletransferase: cobS (CLOST_1102).

[Siroheme biosynthesis, glutamyl-tRNA => siroheme (module M00846, partly present)]
Step 1: L-Glutamyl-tRNA(Glu) => (S)-4-Amino-5-oxopentanoate. L-Glutamyl-tRNA(Glu) + NADPH + H+ <=> (S)-4-Amino-5-oxopentanoate + tRNA(Glu) + NADP+ (R04109, EC 1.2.1.70). Catalysed by glutamyl-tRNA reductase: hemA (CLOST_0996).
Step 2: (S)-4-Amino-5-oxopentanoate => 5-Aminolevulinate. 5-Aminolevulinate <=> (S)-4-Amino-5-oxopentanoate (R02272, EC 5.4.3.8). Catalysed by glutamate-1-semialdehyde 2,1-aminomutase: hemL (CLOST_1001).
Step 3: 5-Aminolevulinate => Porphobilinogen. 2 5-Aminolevulinate <=> Porphobilinogen + 2 H2O (R00036, EC 4.2.1.24). Catalysed by porphobilinogen synthase: hemB (CLOST_1000).
Step 4: Porphobilinogen => Hydroxymethylbilane. 4 Porphobilinogen + H2O <=> Hydroxymethylbilane + 4 Ammonia (R00084, EC 2.5.1.61). Catalysed by hydroxymethylbilane synthase: hemC (CLOST_0998).
Step 5: Hydroxymethylbilane => Uroporphyrinogen III. Hydroxymethylbilane <=> Uroporphyrinogen III + H2O (R03165, EC 4.2.1.75). Catalysed by uroporphyrinogen III methyltransferase / synthase: CLOST_0999.
Step 6: Uroporphyrinogen III => Precorrin 2. Reaction R03194 (CLOST_0999), as in step 1 of module M00924.
Step 7: Precorrin 2 => Sirohydrochlorin. Reaction R03947 (CLOST_0997), as in step 2 of module M00924.
Step 8: Sirohydrochlorin => Siroheme. Reaction R02864. No gene is listed for this step.

[Cobalamin biosynthesis, aerobic, uroporphyrinogen III => precorrin 2 => cobyrinate a,c-diamide (module M00925, partly present)]
Step 1: Uroporphyrinogen III => Precorrin 2. Reaction R03194 (CLOST_0999), as in step 1 of module M00924.
Step 2: Precorrin 2 => Precorrin 3A. S-Adenosyl-L-methionine + Precorrin 2 <=> S-Adenosyl-L-homocysteine + Precorrin 3A + H+ (R03948, EC 2.1.1.130). Catalysed by precorrin-2/cobalt-factor-2 C20-methyltransferase: CLOST_0991.
Step 3: Precorrin 3A => Precorrin 3B. Reaction R05217. No gene is listed for this step.
Step 4: Precorrin 3B => Precorrin 4. S-Adenosyl-L-methionine + Precorrin 3B <=> S-Adenosyl-L-homocysteine + Precorrin 4 (R05180, EC 2.1.1.131). Catalysed by precorrin-3B C17-methyltransferase / cobalt-factor III methyltransferase: cbiH.
Step 5: Precorrin 4 => Precorrin 5. S-Adenosyl-L-methionine + Precorrin 4 <=> S-Adenosyl-L-homocysteine + Precorrin 5 (R05181, EC 2.1.1.133). Catalysed by precorrin-4/cobalt-precorrin-4 C11-methyltransferase: cbiF.
Step 6: Precorrin 5 => Precorrin 6X. Reaction R05219. No gene is listed for this step.
Step 7: Precorrin 6X => Precorrin 6Y. Precorrin 6Y + NADP+ <=> Precorrin 6X + NADPH + H+ (R05150, EC 1.3.1.54). Catalysed by precorrin-6A/cobalt-precorrin-6A reductase: cbiJ.
Step 8: Precorrin 6Y => Precorrin 8X. Reaction R05149. No gene is listed for this step.
Step 9: Precorrin 8X <=> Hydrogenobyrinate (R05177, EC 5.4.99.61). Catalysed by precorrin-8X/cobalt-precorrin-8 methylmutase: cbiC.
Step 10: Hydrogenobyrinate => Hydrogenobyrinate a,c diamide. Hydrogenobyrinate + 2 L-Glutamine + 2 ATP + 2 H2O <=> Hydrogenobyrinate a,c diamide + 2 Orthophosphate + 2 L-Glutamate + 2 ADP (R05224, EC 6.3.5.9). Catalysed by cobyrinic acid a,c-diamide synthase: cobB.
Step 11: Hydrogenobyrinate a,c diamide => Cob(II)yrinate a,c diamide. Reaction R05227. No gene is listed for this step.

[Further reactions]
  Uroporphyrinogen III => Coproporphyrinogen III. Uroporphyrinogen III <=> Coproporphyrinogen III + 4 CO2 (R03197, EC 4.1.1.37). Catalysed by uroporphyrinogen decarboxylase: CLOST_0078, CLOST_0082, CLOST_0092.
  Cob(I)yrinate a,c diamide => Adenosyl cobyrinate a,c diamide. Cob(I)yrinate a,c diamide + ATP <=> Adenosyl cobyrinate a,c diamide + Triphosphate (R05220, EC 2.5.1.17). Catalysed by cob(I)alamin adenosyltransferase: CLOST_1920; cob(I)alamin adenosyltransferase: CLOST_0976.
  Uroporphyrinogen I => Coproporphyrinogen I. Uroporphyrinogen I <=> Coproporphyrinogen I + 4 CO2 (R04972, EC 4.1.1.37). Catalysed by uroporphyrinogen decarboxylase: CLOST_0078, CLOST_0082, CLOST_0092.
  Cob(I)alamin => Cobamide coenzyme. ATP + Cob(I)alamin <=> Triphosphate + Cobamide coenzyme (R01492, EC 2.5.1.154, 2.5.1.17). Catalysed by cob(I)alamin adenosyltransferase: CLOST_1920; ethanolamine utilization cobalamin adenosyltransferase: eutT (CLOST_0253); cob(I)alamin adenosyltransferase: CLOST_0976.
  L-Threonine => L-Threonine O-3-phosphate. L-Threonine + ATP <=> L-Threonine O-3-phosphate + ADP (R06531, EC 2.7.1.177). Catalysed by L-threonine kinase: pduX (CLOST_0986).
  L-Threonine O-3-phosphate => D-1-Aminopropan-2-ol O-phosphate. L-Threonine O-3-phosphate <=> D-1-Aminopropan-2-ol O-phosphate + CO2 (R06530, EC 4.1.1.81). Catalysed by threonine-phosphate decarboxylase: cobD (CLOST_0985), hisC (CLOST_1921).
  Cobinamide => Adenosyl cobinamide. ATP + Cobinamide <=> Triphosphate + Adenosyl cobinamide (R07268, EC 2.5.1.17). Catalysed by cob(I)alamin adenosyltransferase: CLOST_1920; cob(I)alamin adenosyltransferase: CLOST_0976.

[Compounds on the reference map, across all species]
L-Glutamate; Heme; Glycine; L-Threonine; Cobamide coenzyme; 5-Aminolevulinate; Bilirubin; Biliverdin; Cytochrome c; Cob(II)alamin; Siroheme; Cob(I)alamin; Porphobilinogen; Aquacob(III)alamin; Hydroxymethylbilane; Uroporphyrinogen III; Protoporphyrinogen IX; Hemoglobin; Chlorophyllide; Protoporphyrin; Precorrin 2; Uroporphyrin III; 4,5-Dioxopentanoate; Cyanocobalamin; Protochlorophyllide; L-Glutamyl-tRNA(Glu); Transferrin[Fe(II)]2; Dimethylbenzimidazole; Transferrin[Fe(III)]2; (R)-1-Aminopropan-2-ol; Coproporphyrinogen III; Aminoimidazole ribotide; Magnesium protoporphyrin; (S)-4-Amino-5-oxopentanoate; D-1-Aminopropan-2-ol O-phosphate; Magnesium protoporphyrin monomethyl ester; N1-(5-Phospho-alpha-D-ribosyl)-5,6-dimethylbenzimidazole; Chlorophyll a; Chlorophyll b; Uroporphyrinogen I; Uroporphyrin I; Coproporphyrinogen I; Coproporphyrin I; Coproporphyrin III; Precorrin 3A; Cobyrinate; Cobinamide; alpha-Ribazole; Coenzyme F430; Sirohydrochlorin; Apoferritin; Apotransferrin; Oxyhemoglobin; Myoglobin; Cytochrome a; Catalase; Peroxidase; (3Z)-Phycocyanobilin; Bilirubin beta-diglucuronide; L-Urobilinogen; I-Urobilinogen; D-Urobilinogen; L-Urobilin; Urobilin; D-Urobilin; Pheophytin a; Bacteriopheophytin; (3Z)-Phycoerythrobilin; (3Z)-Phytochromobilin; Precorrin 6Y; Precorrin 6X; Hydrogenobyrinate; Precorrin 3B; Precorrin 4; Precorrin 8X; Precorrin 5; Hydrogenobyrinate a,c diamide; Cob(II)yrinate a,c diamide; Cob(I)yrinate a,c diamide; Adenosyl cobyrinate a,c diamide; Adenosyl cobyrinate hexaamide; Adenosyl cobinamide; Adenosyl cobinamide phosphate; Adenosine-GDP-cobinamide; Bacteriochlorophyll a; Bacteriochlorophyll b; Cobalt-sirohydrochlorin; Cobalt-precorrin 4; Cobalt-precorrin 6; Cobalt-dihydro-precorrin 6; Cobalt-precorrin 8; 15,16-Dihydrobiliverdin; 13(1)-Hydroxy-magnesium-protoporphyrin IX 13-monomethyl ester; 13(1)-Oxo-magnesium-protoporphyrin IX 13-monomethyl ester; Divinylprotochlorophyllide; Divinyl chlorophyllide a; Divinylchlorophyll a; Zn-Bacteriochlorophyll a; L-Threonine O-3-phosphate; Fe2+; Fe3+; Heme A; Heme O; Cobalt-precorrin 5A; Cobalt-precorrin 5B; Cobalt-precorrin 7; 7(1)-Hydroxychlorophyllide a; Chlorophyllide b; Cobalt-factor III; Pheophorbide a; Red chlorophyll catabolite; Pyropheophorbide a; Primary fluorescent chlorophyll catabolite; 7(1)-Hydroxychlorophyll a; 3-Vinylbacteriochlorophyllide a; 3-Hydroxyethylbacteriochlorophyllide a; 3-Hydroxyethylchlorophyllide a; Bacteriochlorophyllide a; Bacteriochlorophyllide b; 8-Ethyl-12-methyl-3-vinylbacteriochlorophyllide d; Bacteriochlorophyllide d; Bacteriochlorophyllide c; Bacteriochlorophyll d; Bacteriochlorophyll c; Ferritin; 5-Oxo-delta-bilirubin; Geranylgeranyl bacteriochlorophyllide a; Fe-coproporphyrin III; 8,12-Diethyl-3-vinylbacteriochlorophyllide d; 12-Ethyl-8-propyl-3-vinylbacteriochlorophyllide d; 12-Ethyl-8-isobutyl-3-vinylbacteriochlorophyllide d; 8-Ethyl-12-methylbacteriochlorophyllide d; 8,12-Diethylbacteriochlorophyllide d; 12-Ethyl-8-propylbacteriochlorophyllide d; 12-Ethyl-8-isobutylbacteriochlorophyllide d; Geranylgeranyl bacteriochlorophyllide b; Nickel-sirohydrochlorin; Nickel-sirohydrochlorin a,c-diamide; 15,17(3)-Seco-F430-17(3)-acid; Bacteriochlorophyllide e; Biliverdin-IX-delta; Biliverdin-IX-beta; 5-Hydroxybenzimidazole; 12,18-Didecarboxysiroheme; Dihydro-heme d1; Heme d1; 5-Methoxybenzimidazole; 5-Methoxy-6-methylbenzimidazole

[Modules complete in this genome]
  Cobalamin biosynthesis, cobyrinate a,c-diamide => cobalamin (M00122)
  Cobalamin biosynthesis, anaerobic, uroporphyrinogen III => sirohydrochlorin => cobyrinate a,c-diamide (M00924)

[Related pathways]
  Purine metabolism; Alanine, aspartate and glutamate metabolism; Glycine, serine and threonine metabolism; Riboflavin metabolism
